Glycogen biosynthesis in Brenneria salicis ATCC 15712 = DSM 30166

Class: Glycan biosynthesis. Proteins placed by automatic annotation (unreviewed entries).

Member: starch synthase (EC 2.4.1.21). Genes: glgA (DES54_11848, A0A366I3F8)
  [(1->4)-alpha-D-glucosyl](n) + ADP-alpha-D-glucose = [(1->4)-alpha-D-glucosyl](n+1) + ADP + H(+) [RHEA:18189]
